# Protein modification > phosphorylation > TKL protein kinase superfamily > LRR-X protein kinase families > protein kinase (LRR-Xb)

Organism: Marchantia polymorpha
Source: MapMan bin assignment (PLAZA 5.0)

Genes assigned to this bin (1):
- Mapoly0011s0213

Identifier: 18.4.1.10.2
Parent bin: Protein modification > phosphorylation > TKL protein kinase superfamily > LRR-X protein kinase families
